# Peroxisome - Solenopsis invicta (red fire ant)
KEGG pathway soc04146
Organism: Solenopsis invicta (red fire ant) (Eukaryotes > Animals > Insects > Hymenoptera)
Projected from a reference pathway through KEGG orthologs, so not all of it need apply to this organism.
Class: Cellular Processes > Transport and catabolism

Interactions and regulation (reference wiring, genes placed by orthology):
* Pex1 is linked to Pex6 (relation type not given).
* Pex13 is linked to Pex14 (relation type not given).
* Pex5 is linked to Pex14 (relation type not given).

Genes:
* Pex16 (105199610): peroxisomal membrane protein PEX16 [K13335]
* Pex3 (105201962): peroxisomal biogenesis factor 3 [K13336]
* Pex19 (105207834): peroxisomal biogenesis factor 19 [K13337]
* Pmp70 (105207899): ATP-binding cassette sub-family [K05677; EC 7.6.2.4]
* member: ATP-binding cassette, subfamily D (ALD), member 2 [K05676, K05677; EC 7.6.2.4, 7.6.2.4]
* (ALD),: member 2 [EC:7.6.2.4]
* Pex1 (105201371): peroxisome biogenesis factor 1 [K13338; EC 3.6.4.-]
* Pex6 (105202087): peroxisome assembly factor 2 [K13339; EC 3.6.4.-]
* Pex5 (105196152): peroxisomal targeting signal 1 receptor [K13342]
* Pex14 (105205516): peroxisomal membrane protein PEX14 [K13343]
* Pex13 (105196509): peroxisomal membrane protein PEX13 [K13344]
* Pex12 (105203891): peroxisome assembly protein 12 [K13345]
* Pex10 (105197648): peroxisome biogenesis factor 10 [K13346; EC 2.3.2.27]
* Pex2 (105195963): peroxisome biogenesis factor 2 isoform X1 [K06664; EC 2.3.2.27, 2.3.2.36]
* 105207581: peroxisomal membrane protein 2 [K13347]
* 105194599: mpv17-like protein [K13348]
* 105198765: mpv17-like protein 2 [K13348]
* 105198854: mpv17-like protein 2 [K13348]
* Mpv17 (105202433): protein Mpv17 isoform X3 [K13348]
* 105204816: mpv17-like protein [K13349]
* Pex11ab (105196646): peroxisomal membrane protein 11B [K13352]
* Pex11c (105207412): peroxisomal membrane protein 11C [K13353]
* PMP34 (105202854): peroxisomal membrane protein PMP34 [K13354]
* Hacl (105194976): 2-hydroxyacyl-CoA lyase 1 [K12261; EC 4.1.2.63]
* Amacr (105201465): alpha-methylacyl-CoA racemase isoform X1 [K01796; EC 5.1.99.4]
* 105204439: phytanoyl-CoA dioxygenase, peroxisomal [K00477; EC 1.14.11.18]
* 105200135: peroxisomal acyl-coenzyme
* 105200386: probable peroxisomal acyl-coenzyme
* 105201679: peroxisomal acyl-coenzyme
* 105205394: peroxisomal acyl-coenzyme
* 105205895: peroxisomal acyl-coenzyme
* 113004268: peroxisomal acyl-coenzyme
* Mfe2 (105192979): peroxisomal multifunctional enzyme type 2 isoform X1 [K12405; EC 1.1.1.-, 4.2.1.107, 4.2.1.119]
* ScpX (105201416): non-specific lipid-transfer protein [K08764; EC 2.3.1.176]
* 105206239: delta(3,5)-Delta(2,4)-dienoyl-CoA isomerase, mitochondrial [K12663; EC 5.3.3.21]
* ABCD (105198748): ATP-binding cassette sub-family [K05676; EC 7.6.2.4]
* Acsl (105196248): long-chain-fatty-acid--CoA ligase 3 isoform X2 [K01897; EC 6.2.1.3]
* 105205728: long-chain-fatty-acid--CoA ligase 5 isoform X1 [K01897; EC 6.2.1.3]
* 105198507: enoyl-CoA delta isomerase 2 [K13239; EC 5.3.3.8]
* 105207395: nucleoside diphosphate-linked moiety X motif 19 isoform X1 [K13355; EC 3.6.1.77]
* 105195421: carnitine O-acetyltransferase isoform X2 [K00624; EC 2.3.1.7]
* 105205265: malonyl-CoA decarboxylase, mitochondrial isoform X1 [K01578; EC 4.1.1.9]
* Dhap-at (105199621): dihydroxyacetone phosphate acyltransferase isoform X2 [K00649; EC 2.3.1.42]
* Agps (105192912): alkyldihydroxyacetonephosphate synthase isoform X1 [K00803; EC 2.5.1.26]
* 105195190: putative fatty acyl-CoA reductase CG5065 isoform X1 [K13356; EC 1.2.1.84]
* 105195515: putative fatty acyl-CoA reductase CG5065 [K13356; EC 1.2.1.84]
* 105196424: putative fatty acyl-CoA reductase CG8306 [K13356; EC 1.2.1.84]
* 105199851: fatty acyl-CoA reductase wat [K13356; EC 1.2.1.84]
* 105199852: fatty acyl-CoA reductase wat [K13356; EC 1.2.1.84]
* 105200177: fatty acyl-CoA reductase 1 isoform X2 [K13356; EC 1.2.1.84]
* FAR1 (105200646): putative fatty acyl-CoA reductase CG5065 [K13356; EC 1.2.1.84]
* 105200655: fatty acyl-CoA reductase 1 isoform X1 [K13356; EC 1.2.1.84]
* 105200941: fatty acyl-CoA reductase 1 [K13356; EC 1.2.1.84]
* 105201292: putative fatty acyl-CoA reductase CG5065 [K13356; EC 1.2.1.84]
* 105201567: fatty acyl-CoA reductase 1 isoform X1 [K13356; EC 1.2.1.84]
* 105201568: uncharacterized protein LOC105201568 isoform X1 [K13356; EC 1.2.1.84]
* 105202195: putative fatty acyl-CoA reductase CG5065 [K13356; EC 1.2.1.84]
* 105203111: fatty acyl-CoA reductase wat isoform X1 [K13356; EC 1.2.1.84]
* 105204995: fatty acyl-CoA reductase 1-like isoform X1 [K13356; EC 1.2.1.84]
* 105205298: fatty acyl-CoA reductase wat-like [K13356; EC 1.2.1.84]
* 105206793: fatty acyl-CoA reductase wat [K13356; EC 1.2.1.84]
* 105207613: putative fatty acyl-CoA reductase CG5065 [K13356; EC 1.2.1.84]
* 113002871: fatty acyl-CoA reductase wat-like [K13356; EC 1.2.1.84]
* 113003367: putative fatty acyl-CoA reductase CG5065 [K13356; EC 1.2.1.84]
* 113004749: putative fatty acyl-CoA reductase CG5065 [K13356; EC 1.2.1.84]
* 113005801: putative fatty acyl-CoA reductase CG5065 isoform X1 [K13356; EC 1.2.1.84]
* 120359480: putative fatty acyl-CoA reductase CG5065 [K13356; EC 1.2.1.84]
* 105197378: mevalonate kinase [K00869; EC 2.7.1.36]
* 105208188: mevalonate kinase [K00869; EC 2.7.1.36]
* Pmvk (105203063): phosphomevalonate kinase [K13273; EC 2.7.4.2]
* Agxt (105195042): serine--pyruvate aminotransferase, mitochondrial [K00830; EC 2.6.1.44, 2.6.1.45, 2.6.1.51]
* Daao2 (105202771): D-aspartate oxidase [K00273; EC 1.4.3.3]
* Daao1 (105196680): D-aspartate oxidase isoform X1 [K00272; EC 1.4.3.1]
* Idh (105193541): isocitrate dehydrogenase [NADP] cytoplasmic isoform X1 [K00031; EC 1.1.1.42]
* Hmgcl (105204577): hydroxymethylglutaryl-CoA lyase, mitochondrial isoform X1 [K01640; EC 4.1.3.4]
* Hao (105201215): hydroxyacid oxidase 1 [K11517; EC 1.1.3.15]
* Cat (105198770): catalase [K03781; EC 1.11.1.6]
* Prx5 (105194742): peroxiredoxin-5, mitochondrial [K11187; EC 1.11.1.24]
* Sod1 (105199587): superoxide dismutase [Cu-Zn] 2 [K04565; EC 1.15.1.1]
* 105204089: superoxide dismutase [Cu-Zn], chloroplastic isoform X1 [K04565; EC 1.15.1.1]
* 105204090: superoxide dismutase [Cu-Zn] [K04565; EC 1.15.1.1]
* Sod2 (105193276): superoxide dismutase [Mn], mitochondrial [K04564; EC 1.15.1.1]
* Prx2 (105201440): peroxiredoxin 1 [K13279; EC 1.11.1.24]
* 105194140: xanthine dehydrogenase/oxidase isoform X1 [K00106; EC 1.17.1.4, 1.17.3.2]
* 105194920: xanthine dehydrogenase isoform X1 [K00106; EC 1.17.1.4, 1.17.3.2]
* 105194921: aldehyde oxidase 1 [K00106; EC 1.17.1.4, 1.17.3.2]
* ry (105195075): xanthine dehydrogenase isoform X1 [K00106; EC 1.17.1.4, 1.17.3.2]
* 105200154: xanthine dehydrogenase 1 isoform X3 [K00106; EC 1.17.1.4, 1.17.3.2]
* DHRS4 (105200887): dehydrogenase/reductase SDR family member 4 [K11147; EC 1.1.-.-]
